# Photosynthesis > carbon dioxide-bicarbonate interconversion

Organism: Zea mays
Source: MapMan bin assignment (PLAZA 5.0)

Photosynthesis > carbon dioxide-bicarbonate interconversion > alpha-type carbonic anhydrase (7):
- LOC100193864 (Alpha carbonic anhydrase 4)
- LOC100272575 (uncharacterized LOC100272575)
- LOC100274185 (Alpha carbonic anhydrase 1 chloroplastic)
- LOC100280638 (carbonic anhydrase)
- LOC100282652 (carbonic anhydrase)
- LOC100384165 (uncharacterized LOC100384165)
- LOC100384578 (alpha carbonic anhydrase 7)

Photosynthesis > carbon dioxide-bicarbonate interconversion > beta-type carbonic anhydrase (5):
- LOC100272439 (carbonic anhydrase)
- LOC100382491 (carbonic anhydrase6)
- LOC100275493 (carbonic anhydrase)
- LOC100283312 (carbonic anhydrase)
- Zm00001eb158800

Identifier: 1.5
Parent bin: Photosynthesis
Child terms with annotated genes: Photosynthesis > carbon dioxide-bicarbonate interconversion > alpha-type carbonic anhydrase (7); Photosynthesis > carbon dioxide-bicarbonate interconversion > beta-type carbonic anhydrase (5)
